EMBL GEMs Tsukamurella tyrosinosolvens DSM 44234: Membrane bioenergetics
Organism: Tsukamurella tyrosinosolvens DSM 44234
3 reactions and 1 gene.
The model file names no subsystems; reactions are grouped by the subsystem or pathway that their identifiers have in BiGG, VMH, KEGG or MetaCyc, so a group may be only a fragment of its pathway.

1. FMN reductase  NADPH dependent
   FMN + H+ + NADPH => NADP+ + Flavin mononucleotide reduced  (cytosol)

2. NADH dehydrogenase  Menaquinone 7  no proton
   H+ + NADH + Menaquinone 7 => NAD+ + Menaquinol 7  (cytosol)
   Genes: WP_068742696.1

3. Nitrate reductase
   2 H+ [cytosol] + Nitrate [cytosol] + Menaquinol 7 [cytosol] => H2O [cytosol] + Nitrite [cytosol] + 2 H+ [extracellular space] + Menaquinone 7 [cytosol]